Glutathione metabolism in unclassified Prevotella (metagenomic species pangenome msp_1983)
Subsystem of Gut microbiome atlas model msp_1983, a genome-scale metabolic model of unclassified Prevotella (metagenomic species pangenome msp_1983). It holds 4 reactions.
The model file names no subsystems; reactions are grouped by the subsystem or pathway that their identifiers have in BiGG, VMH, KEGG or MetaCyc, so a group may be only a fragment of its pathway.

reaction | equation | compartment | EC | gene rule | PMID
Isocitrate:NADP+ oxidoreductase (decarboxylating) | NADP + Isocitrate => NADPH + CO2 + 2-Oxoglutarate | cytosol | 1.1.1.42 | - | -
Glutathione:hydrogen-peroxide oxidoreductase | H2O2 + 2 GSH => 2 H2O + Oxidized glutathione | cytosol | 1.11.1.9 | - | -
glutathione hydralase (periplasmic) | H2O + GSH <=> L-Glutamate + Cys-Gly | cytosol | 2.3.2.2, 3.4.11.4 | - | -
membrane alanyl aminopeptidase | H2O + Cys-Gly <=> Glycine + L-Cysteine | cytosol | 3.4.11.2, 3.4.11.1, 3.4.11.23, 3.4.13.3 | - | -